MapMan bin: Chromatin organisation > DNA methylation > ROS1-mediated DNA demethylation > ROS1-recruitment complex > methylation reader component MBD7
Species: Olea europaea
Database: MapMan bin assignment (PLAZA 5.0)
Identifier: 12.5.3.2.1
Parent bin: Chromatin organisation > DNA methylation > ROS1-mediated DNA demethylation > ROS1-recruitment complex

Genes assigned to this bin (1):
- Oeu058535.1
